L-lysine biosynthesis via DAP pathway in Halobacterium bonnevillei

Class: Amino-acid biosynthesis. Proteins placed by automatic annotation (unreviewed entries).

Sub-pathway: (S)-tetrahydrodipicolinate from L-aspartate
Step 1 of 4: aspartate kinase (EC 2.7.2.4). Genes: GRX66_12105 (A0A6B0SQN3)
  L-aspartate + ATP = 4-phospho-L-aspartate + ADP [RHEA:23776]
Step 3 of 4: 4-hydroxy-tetrahydrodipicolinate synthase (EC 4.3.3.7). Genes: dapA (GRX66_13250, A0A6B0SM04)
  L-aspartate 4-semialdehyde + pyruvate = (2S,4S)-4-hydroxy-2,3,4,5-tetrahydrodipicolinate + H2O + H(+) [RHEA:34171]

Sub-pathway: LL-2,6-diaminopimelate from (S)-tetrahydrodipicolinate (succinylase route)
Step 3 of 3: succinyl-diaminopimelate desuccinylase (EC 3.5.1.18). Genes: GRX66_15945 (A0A6B0SNF0)
  N-succinyl-(2S,6S)-2,6-diaminopimelate + H2O = (2S,6S)-2,6-diaminopimelate + succinate [RHEA:22608]
